# Nicotinate and nicotinamide metabolism - Candidatus Riesia pediculicola
KEGG pathway rip00760
Organism: Candidatus Riesia pediculicola (Prokaryotes > Bacteria > Enterobacteria > Riesia)
The steps and any description are KEGG's general ones. This genome's genes are matched to them by orthology.
Only part of this genome's gene assignments is listed here.
Class: Metabolism > Metabolism of cofactors and vitamins

## Reactions
Nicotinate D-ribonucleotide <=> Deamino-NAD+. ATP + Nicotinate D-ribonucleotide <=> Diphosphate + Deamino-NAD+ (R03005, EC 2.7.7.18). Catalysed by nicotinate-nucleotide adenylyltransferase: RIEPE_0085.
Deamino-NAD+ => NAD+. ATP + Deamino-NAD+ + L-Glutamine + H2O <=> AMP + Diphosphate + NAD+ + L-Glutamate (R00257, EC 6.3.5.1). Catalysed by NAD+ synthase (glutamine-hydrolysing): RIEPE_0330.
Nicotinate D-ribonucleotide <=> Nicotinate. Nicotinate D-ribonucleotide + Diphosphate + ADP + Orthophosphate <=> Nicotinate + 5-Phospho-alpha-D-ribose 1-diphosphate + ATP + H2O + H+ (R01724, EC 6.3.4.21). Catalysed by nicotinate phosphoribosyltransferase: pncB (RIEPE_0200).
Nicotinamide D-ribonucleotide <=> NAD+. ATP + Nicotinamide D-ribonucleotide <=> Diphosphate + NAD+ (R00137, EC 2.7.7.18). Catalysed by nicotinate-nucleotide adenylyltransferase: RIEPE_0085.
NAD+ => NADP+. ATP + NAD+ <=> ADP + NADP+ (R00104, EC 2.7.1.23). Catalysed by NAD+ kinase: RIEPE_0319.
